Organism: Streptomyces chattanoogensis. Proteins placed by automatic annotation (unreviewed entries).

Sub-pathway: 7,8-diaminononanoate from 8-amino-7-oxononanoate (SAM route)
Step 1 of 1: adenosylmethionine--8-amino-7-oxononanoate transaminase (EC 2.6.1.62). Genes: bioA (ADL29_29610, A0A0N0XS04)
  (8S)-8-amino-7-oxononanoate + S-adenosyl-L-methionine = S-adenosyl-4-methylsulfanyl-2-oxobutanoate + (7R,8S)-7,8-diammoniononanoate [RHEA:16861]

Sub-pathway: biotin from 7,8-diaminononanoate
Step 1 of 2: dethiobiotin synthase (EC 6.3.3.3). Genes: bioD (ADL29_29605, A0A0N1JVZ7)
  (7R,8S)-7,8-diammoniononanoate + CO2 + ATP = (4R,5S)-dethiobiotin + ADP + phosphate + 3 H(+) [RHEA:15805]
Step 2 of 2: biotin synthase (EC 2.8.1.6). Genes: bioB (ADL29_29615, A0A0N0XU15)
  (4R,5S)-dethiobiotin + (sulfur carrier)-SH + 2 reduced [2Fe-2S]-[ferredoxin] + 2 S-adenosyl-L-methionine = (sulfur carrier)-H + biotin + 2 5'-deoxyadenosine + 2 L-methionine + 2 oxidized [2Fe-2S]-[ferredoxin] [RHEA:22060]

Pathway: biotin biosynthesis (cofactor biosynthesis) in Streptomyces chattanoogensis.
